Platelet Aggregation (Plug Formation)

Organism: Caenorhabditis elegans
Source: Reactome R-CEL-76009

Inferred computationally, by protein orthology, from the curated human pathway; names of forms and residue numbers follow that pathway's proteins.

PMID: 18174460, 17585075

Part of: Platelet activation, signaling and aggregation
Contains the pathways:
- Integrin signaling
- Adrenaline signalling through Alpha-2 adrenergic receptor

Genes (sub-pathways included) (20): C18E9.7, W04B5.5, ZK669.5, akt-1, akt-2, csk-1, epac-1, kin-32, mig-10, pat-2, pat-3, rap-1, rgef-1, sem-5, ser-2, sos-1, src-1, tln-1, trk-1, tyra-2